Pathway: Sphingolipid metabolism - Lactococcus garvieae Lg2
KEGG pathway lgv00600
Organism: Lactococcus garvieae Lg2 (Prokaryotes > Bacteria > Bacilli > Lactococcus)
The steps and any description are KEGG's general ones. This genome's genes are matched to them by orthology.
Class: Metabolism > Lipid metabolism

Reactions
Gangliotriaosylceramide-II3 sulfate => Lactosylceramide sulfate. Gangliotriaosylceramide-II3 sulfate + H2O <=> Lactosylceramide sulfate + N-Acetyl-D-galactosamine (R12963, EC 3.2.1.52). Catalysed by hexosaminidase: LCGL_1520.
Globoside => alpha-D-Galactosyl-(1->4)-beta-D-galactosyl-(1->4)-beta-D-glucosyl-(1<->1)-ceramide. alpha-D-Galactosyl-(1->4)-beta-D-galactosyl-(1->4)-beta-D-glucosyl-(1<->1)-ceramide + N-Acetyl-D-galactosamine <=> Globoside + H2O (R04184, EC 3.2.1.52). Catalysed by hexosaminidase: LCGL_1520.
N-Acetyl-D-galactosaminyl-(N-acetylneuraminyl)-D-galactosyl-D-glucosylceramide => GM3. N-Acetyl-D-galactosaminyl-(N-acetylneuraminyl)-D-galactosyl-D-glucosylceramide + H2O <=> GM3 + N-Acetyl-D-galactosamine (R04586, EC 3.2.1.52). Catalysed by hexosaminidase: LCGL_1520.
GA2 => Lactosylceramide. GA2 + H2O <=> Lactosylceramide + N-Acetyl-D-galactosamine (R03492, EC 3.2.1.52). Catalysed by hexosaminidase: LCGL_1520.
